Pathway: ABC transporters - Sulfuritalea hydrogenivorans
KEGG pathway shd02010
Organism: Sulfuritalea hydrogenivorans (Prokaryotes > Bacteria > Betaproteobacteria > Sulfuritalea)
Genes are placed on KEGG's reference pathway by orthology. The organism may not use every step.
Class: Environmental Information Processing > Membrane transport

The ATP-binding cassette (ABC) transporters form one of the largest known protein families, and are widespread in bacteria, archaea, and eukaryotes. They couple ATP hydrolysis to active transport of a wide variety of substrates such as ions, sugars, lipids, sterols, peptides, proteins, and drugs. The structure of a prokaryotic ABC transporter usually consists of three components; typically two integral membrane proteins each having six transmembrane segments, two peripheral proteins that bind and hydrolyze ATP, and a periplasmic (or lipoprotein) substrate-binding protein. Many of the genes for the three components form operons as in fact observed in many bacterial and archaeal genomes. On the other hand, in a typical eukaryotic ABC transporter, the membrane spanning protein and the ATP-binding protein are fused, forming a multi-domain protein with the membrane-spanning domain (MSD) and the nucleotide-binding domain (NBD).

## Interactions and regulation (reference wiring, genes placed by orthology)
Key: -> activation, -| inhibition, => induced expression, =| repressed expression, --- binding, -+- dissociation, ..> indirect effect, -/- lost interaction, ... state change.
Orthophosphate is linked to the complex of SUTH_01364 [pstB] + SUTH_01363 [pstA] + SUTH_01362 [pstC] + pstS (relation type not given)
Tungstate is linked to the complex of SUTH_03480 [tupC] + SUTH_03479 [tupB] + modB1 (relation type not given)
Nitrate/Nitrite/Cyanate is linked to the complex of nasD + nasE + SUTH_01003 [nrtA] (relation type not given)
Orthophosphoric monoester is linked to the complex of SUTH_02242 [phnC] + SUTH_02240 [phnE] + SUTH_02241 [phnD] (relation type not given)
L-Glutamate/L-Aspartate is linked to the complex of SUTH_00062 [gltL] + SUTH_00064 [gltJ] + SUTH_00063 [gltK] + SUTH_00065 [gltI] (relation type not given)
Lipo-oligosaccharide is linked to the complex of nodI + SUTH_00309 [nodJ] (relation type not given)
Spermidine/Putrescine is linked to the complex of SUTH_02288 [potA] + SUTH_02287 [potB] + SUTH_02286 [potC] + SUTH_02285 [potD] (relation type not given)
Fe3+ is linked to the complex of SUTH_02448 [afuC] + SUTH_02447 [afuB] + SUTH_02445 [afuA] (relation type not given)
Molybdate is linked to the complex of SUTH_03517 [modC] + SUTH_03518 [modB] + SUTH_01236 [modA]/SUTH_03519 [modA] (relation type not given)
Lipoprotein is linked to the complex of SUTH_02135 [lolD] + lolE1 (relation type not given)
Lipopolysaccharide is linked to the complex of SUTH_03469 [lptB] + SUTH_02709 [lptG] + SUTH_02710 [lptF] (relation type not given)
Heme is linked to the complex of SUTH_00362 [ccmA] + SUTH_00363 [ccmB] + SUTH_00364 [ccmC] (relation type not given)
L-Valine/L-Leucine/L-Isoleucine is linked to the complex of SUTH_00630 [livF] group (SUTH_00630 [livF], SUTH_01664 [livF], SUTH_01727 [livF], SUTH_00095 [livF], SUTH_01135 [livF], SUTH_00275 [livF], SUTH_01229 [livF], SUTH_02075 [livF]) + SUTH_01228 [livG] group (SUTH_01228 [livG], SUTH_00094 [livG], SUTH_00626 [livG], SUTH_01726 [livG], SUTH_00276 [livG], SUTH_02079 [livG], SUTH_01663 [livG], SUTH_01136 [livG]) + SUTH_00628 [livM] group (SUTH_01228 [livG], SUTH_00628 [livM], SUTH_01662 [livM], SUTH_01730 [livM], SUTH_00093 [livM], SUTH_01137 [livM], SUTH_00277 [livM], SUTH_02077 [livM]) + SUTH_00092 [livH] group (SUTH_00092 [livH], SUTH_00627 [livH], SUTH_01729 [livH], SUTH_00278 [livH], SUTH_01227 [livH], SUTH_02078 [livH], SUTH_01661 [livH], SUTH_01138 [livH]) + SUTH_00629 [livK] group (SUTH_00629 [livK], SUTH_01728 [livK], SUTH_00279 [livK], SUTH_01230 [livK], SUTH_02076 [livK], SUTH_02653 [livK], SUTH_01660 [livK], SUTH_01139 [livK], SUTH_00097 [livK]) (relation type not given)
Phospholipid is linked to the complex of SUTH_01717 [mlaF] group (SUTH_01717 [mlaF], SUTH_02858 [mlaF], SUTH_03165 [mlaF], SUTH_03200 [mlaF]) + SUTH_03197 [mlaE]/SUTH_01716 [mlaE]/SUTH_02857 [mlaE] + SUTH_02854 [mlaC] + SUTH_03201 [mlaD]/SUTH_01718 [mlaD]/SUTH_02856 [mlaD] + SUTH_02853 [mlaB] (relation type not given)
sn-Glycerol 3-phosphate is linked to the complex of SUTH_01265 [ugpC] + ugpE + ugpA + SUTH_01268 [ugpB] (relation type not given)

## Genes
modB1 (SUTH_03481): extracellular tungstate binding protein precursor [K05772]
SUTH_03479: putative ABC-type transport system, permease component [K05773]
SUTH_03480: ABC-type polar amino acid transport system, ATPase component [K06857; EC 7.3.2.6]
SUTH_01003: twin-arginine translocation pathway signal [K15576]
nasE (SUTH_01004): putative nitrate transport system permease [K15577]
nasD (SUTH_01005): nitrate transport ATP-binding protein nrtD [K15578; EC 7.3.2.4]
SUTH_01236: molybdate ABC transporter periplasmic protein [K02020]
SUTH_03519: molybdate-binding periplasmic protein [K02020]
SUTH_03518: ABC-type molybdate transport system, permease component [K02018]
SUTH_03517: molybdate ABC transporter ATP-binding protein [K02017; EC 7.3.2.5]
SUTH_02445: extracellular solute-binding protein [K02012]
SUTH_02447: ferric iron ABC transporter, permease protein [K02011]
SUTH_02448: transport system ATP-binding protein [K02010; EC 7.2.2.7]
SUTH_02285: family 1 extracellular solute-binding protein [K11069]
SUTH_02286: ornithine carbamoyltransferase [K11070]
SUTH_02287: binding-protein-dependent transport systems inner membrane component [K11071]
SUTH_02288: spermidine/putrescine ABC transporter ATP-binding subunit [K11072; EC 7.6.2.11]
SUTH_02854: organic solvent resistance ABC transporter auxiliary protein [K07323]
SUTH_03201: hypothetical protein [K02067]
SUTH_01718: hypothetical protein [K02067]
SUTH_02856: organic solvent resistance ABC transporter periplasmic protein [K02067]
SUTH_03197: hypothetical protein [K02066]
SUTH_01716: ABC transporter permease [K02066]
SUTH_02857: hypothetical protein [K02066]
SUTH_02853: putative NTP binding protein (contains STAS domain) [K07122]
SUTH_01717: ABC transporter-like protein [K02065]
SUTH_02858: ABC transporter [K02065]
SUTH_03165: ABC transporter related [K02065]
SUTH_03200: hypothetical protein [K02065]
SUTH_01268: glycerol-3-phosphate ABC transporter substrate-binding protein [K05813]
ugpA (SUTH_01267): ABC transporter permease [K05814]
ugpE (SUTH_01266): sn-glycerol-3-phosphate transporter permease protein UgpE [K05815]
SUTH_01265: glycerol-3-phosphate transporter ATP-binding subunit [K05816; EC 7.6.2.10]
pstS (SUTH_01361): phosphate-binding periplasmic protein precursor PBP [K02040]
SUTH_01362: phosphate ABC transporter, permease protein PstC [K02037]
SUTH_01363: phosphate ABC transporter, permease protein PstA [K02038]
SUTH_01364: phosphate import ATP-binding protein PstB [K02036; EC 7.3.2.1]
SUTH_02241: phosphonate ABC transporter periplasmic phosphonate-binding protein [K02044]
SUTH_02240: phosphonate ABC transporter, inner membrane subunit [K02042]
SUTH_02242: phosphonate ABC transporter ATP-binding protein [K02041; EC 7.3.2.2]
SUTH_00065: ABC-type amino acid transport/signal transduction systems, periplasmic component/domain [K10001]
SUTH_00063: ABC-type amino acid transport system, permease component [K10002]
SUTH_00064: glutamate/aspartate ABC transporter permease [K10003]
SUTH_00062: glutamine ABC transporter, ATP-binding protein GlnQ [K10004; EC 7.4.2.1]
SUTH_00629: hypothetical protein [K01999]
SUTH_01728: ABC transporter substrate-binding protein [K01999]
SUTH_00279: extracellular ligand-binding receptor [K01999]
SUTH_01230: extracellular ligand-binding receptor [K01999]
SUTH_02076: ABC transporter substrate-binding protein [K01999]
SUTH_02653: extracellular ligand-binding receptor [K01999]
SUTH_01660: branched-chain amino acid ABC transporter system, substrate-binding protein [K01999]
SUTH_01139: putative leu/ile/val-binding precursor signal peptide protein [K01999]
SUTH_00097: ABC-type branched-chain amino acid transport system, periplasmic component [K01999]
SUTH_00092: inner-membrane translocator [K01997]
SUTH_00627: inner-membrane translocator [K01997]
SUTH_01729: ABC-type transporter, permease component [K01997]
SUTH_00278: inner-membrane translocator [K01997]
SUTH_01227: ABC transporter permease [K01997]
SUTH_02078: inner-membrane translocator [K01997]
SUTH_01661: branched-chain amino acid ABC-type transport system, permease component [K01997]
SUTH_01138: branched-chain amino acid ABC transporter, permease protein [K01997]
SUTH_01228: ABC transporter [K01995, K01998]
SUTH_00628: inner-membrane translocator [K01998]
SUTH_01662: ABC-transporter [K01998]
SUTH_01730: inner-membrane translocator [K01998]
SUTH_00093: inner-membrane translocator [K01998]
SUTH_01137: ABC transporter permease [K01998]
SUTH_00277: inner-membrane translocator [K01998]
SUTH_02077: inner-membrane translocator [K01998]
SUTH_00094: ABC-type branched-chain amino acid transport system, ATPase component [K01995]
SUTH_00626: ABC transporter [K01995]
SUTH_01726: ABC transporter [K01995]
SUTH_00276: branched-chain amino acid ABC transporter ATPase [K01995]
SUTH_02079: branched-chain amino acid ABC superfamily ATP binding cassette transporter, ABC protein [K01995]
SUTH_01663: branched chain amino acid ABC transporter ATP-binding protein [K01995]
SUTH_01136: branched-chain amino acid ABC transporter atp_binding component [K01995]
SUTH_00630: ABC transporter [K01996]
SUTH_01664: ABC-transporter [K01996]
SUTH_01727: ABC transporter [K01996]
SUTH_00095: ABC transporter-like protein [K01996]
SUTH_01135: ABC transporter-like protein [K01996]
SUTH_00275: branched-chain amino acid ABC transporter ATPase [K01996]
SUTH_01229: branched-chain amino acid ABC transporter ATPase [K01996]
SUTH_02075: ABC transporter-like protein [K01996]
SUTH_01166: oligopeptide ABC transporter substrate-binding protein [K13893]
SUTH_01165: binding-protein-dependent transport system inner membrane protein [K13894]
SUTH_01164: ABC peptide transporter, inner membrane subunit [K13895]
SUTH_01163: ABC transporter ATPase [K13896]
SUTH_00309: lipooligosaccharide transport system permease protein [K09694]
nodI (SUTH_00305): lipooligosaccharide transport system ATP-binding protein [K09695]
lolE1 (SUTH_02136): putative lipoprotein transporter permease [K09808]
SUTH_02135: lipoprotein releasing system, ATP-binding protein [K09810; EC 7.6.2.-]
SUTH_00365: heme exporter protein CcmD [K02196]
SUTH_00364: heme exporter protein CcmC [K02195]
SUTH_00363: heme exporter protein CcmB [K02194]
SUTH_00362: heme exporter protein CcmA [K02193; EC 7.6.2.5]
SUTH_02710: putative permease [K07091]
SUTH_02709: putative permease [K11720]
SUTH_03469: ABC transporter related [K06861; EC 7.5.2.5]
SUTH_03320: hypothetical protein [K09811]
SUTH_03319: cell division ATP-binding protein FtsE [K09812]
SUTH_03526: lipid A export permease/ATP-binding protein MsbA [K11085; EC 7.5.2.6]
SUTH_01814: protein-1 exporter [K11004]
atm1 (SUTH_00066): ABC transporter, Putative xenobiotic-transporting ATPase [K24821]
SUTH_02371: ABC-type bacteriocin/lantibiotic exporter [K12541]
SUTH_00948: type I secretion system ABC transporter, PrtD family [K12536]

## Compounds on the reference map, across all species
Orthophosphate; L-Glutamate; D-Glucose; Heme; Manganese; Glycine; Zinc cation; L-Alanine; L-Lysine; L-Aspartate; Glutathione; Sulfate; L-Arginine; L-Glutamine; L-Serine; Copper; L-Ornithine; L-Phenylalanine; Urea; Nitrite; Sucrose; sn-Glycerol 3-phosphate; D-Fructose; Oligopeptide; Dipeptide; Choline; Glycerol; Biotin; D-Ribose; L-Leucine; Putrescine; L-Histidine; myo-Inositol; N-Acetyl-D-glucosamine; L-Proline; L-Amino acid; D-Mannose; Cobalt ion; D-Xylose; L-Valine; Cellobiose; L-Threonine; Maltose; Adenosine; Lactose; Nitrate; Taurine; Riboflavin; L-Arabinose; HCO3-; Nickel; Inosine; Uridine; Spermidine; Thiosulfate; Deoxyguanosine; D-Galacturonate; Lipopolysaccharide; Thiamine; Xylitol; Guanosine; Mannitol; L-Isoleucine; 5-Aminolevulinate; Pectate; Cytidine; Carnitine; L-Cystine; Raffinose; Erythritol; Deoxyuridine; Deoxyadenosine; Betaine; D-Sorbitol; D-Methionine; Phospholipid; Deoxycytidine; Choline sulfate; Cyclomaltodextrin; alpha,alpha-Trehalose; Orthophosphoric monoester; Hydroxyproline; Inositol 1-phosphate; 4-Trimethylammoniobutanoate; 4-Amino-5-hydroxymethyl-2-methylpyrimidine; Sodium cation; Cyanate; D-Allose; Phthalate; Xylobiose; Bacitracin; Chitobiose; Nopaline; D-Rhamnose; Xanthosine; Lipoprotein; Maltotriose; Maltodextrin; Oleandomycin; Isomaltotriose; Digalacturonate; 2-Aminoethylphosphonate; Galactose oligosaccharide; Methyl beta-D-galactoside; (E)-4-(Trimethylammonio)but-2-enoate; Octopine; Ciprofloxacin; Melibiose; Deoxyinosine; Vitamin B12; Fe(III)hydroxamate; Fe(III)dicitrate; Fe-enterobactin; Molybdate; Norfloxacin; Capsular polysaccharide; Lipo-oligosaccharide; Teichoic acid; Hemine; Sparfloxacin; Moxifloxacin; Polymyxin B; Colistin sulfate; Fe2+; Fe3+; Alkanesulfonate; Coelichelin; AI-2; Mannopine; Nickel(2+); N-Formyl-4-amino-5-aminomethyl-2-methylpyrimidine; alpha-1,5-L-Arabinobiose; alpha-1,5-L-Arabinotriose; alpha-1,5-L-Arabinotetraose; Aldotetraouronic acid; Tungstate; D-Galactofuranose; S-Methyl-L-cysteine; Maltotetraose
